Organism: Vescimonas coprocola. Proteins placed by automatic annotation (unreviewed entries).

Member: glycerol-3-phosphate dehydrogenase [NAD(P)(+)] (EC 1.1.1.94); glycerol-3-phosphate dehydrogenase (NAD(+)) (EC 1.1.1.8). Genes: gpsA (MM50RIKEN_01190, A0A810Q3S5)
  sn-glycerol 3-phosphate + NAD(+) = dihydroxyacetone phosphate + NADH + H(+) [RHEA:11092]
  sn-glycerol 3-phosphate + NADP(+) = dihydroxyacetone phosphate + NADPH + H(+) [RHEA:11096]

Pathway: glycerophospholipid metabolism (membrane lipid metabolism) in Vescimonas coprocola.
